Pathway: Propanoate metabolism - Staphylococcus shinii
KEGG pathway spsd00640
Organism: Staphylococcus shinii (Prokaryotes > Bacteria > Bacilli > Staphylococcus)
Derived from the reference map by orthology, which does not show that the pathway is active here.
Only part of this genome's gene assignments is listed here.
Class: Metabolism > Carbohydrate metabolism

[Reactions]
* 3-Oxopropanoate => Acetyl-CoA. 3-Oxopropanoate + CoA + NAD+ <=> Acetyl-CoA + CO2 + NADH + H+ (R00705, EC 1.2.1.18, 1.2.1.27). Catalysed by malonate-semialdehyde dehydrogenase (acetylating) / methylmalonate-semialdehyde dehydrogenase: JMB28_00565.
* 3-Oxopropanoate => Acetyl-CoA. 3-Oxopropanoate + CoA + NADP+ <=> Acetyl-CoA + CO2 + NADPH + H+ (R00706, EC 1.2.1.18). Catalysed by malonate-semialdehyde dehydrogenase (acetylating) / methylmalonate-semialdehyde dehydrogenase: JMB28_00565.
* Oxaloacetate + Propanoyl-CoA <=> 2-Methylcitrate. 2-Methylcitrate + CoA <=> Propanoyl-CoA + Oxaloacetate + H2O (R00931, EC 2.3.3.5). Catalysed by 2-methylcitrate synthase: JMB28_06275.
* (Z)-But-2-ene-1,2,3-tricarboxylate <=> (2S,3R)-3-Hydroxybutane-1,2,3-tricarboxylate. (2S,3R)-3-Hydroxybutane-1,2,3-tricarboxylate <=> (Z)-But-2-ene-1,2,3-tricarboxylate + H2O (R04425, EC 4.2.1.99). Catalysed by aconitate hydratase A / 2-methylisocitrate dehydratase: acnA (JMB28_07970).
* Propanoyl-CoA <=> Propionyladenylate. Propionyladenylate + CoA <=> AMP + Propanoyl-CoA (R00926, EC 6.2.1.1). Catalysed by acetyl-CoA synthetase: acsA (JMB28_06075), JMB28_13245.
* Propionyladenylate <=> Propanoate. ATP + Propanoate <=> Diphosphate + Propionyladenylate (R01354, EC 6.2.1.1). Catalysed by acetyl-CoA synthetase: acsA, JMB28_13245.
* Propanoyl phosphate <=> Propanoyl-CoA. Propanoyl-CoA + Orthophosphate <=> Propanoyl phosphate + CoA (R00921, EC 2.3.1.8). Catalysed by phosphate acetyltransferase: pta (JMB28_11465).
* 2-Oxobutanoate <=> Propanoyl-CoA. 2-Oxobutanoate + CoA <=> Propanoyl-CoA + Formate (R06987, EC 2.3.1.54). Catalysed by formate C-acetyltransferase: pflB (JMB28_05625).
* Thiamin diphosphate + 2-Oxobutanoate => 2-(alpha-Hydroxypropyl)thiamine diphosphate. 2-Oxobutanoate + Thiamin diphosphate <=> 2-(alpha-Hydroxypropyl)thiamine diphosphate + CO2 (R10996, EC 1.2.4.4). Catalysed by 2-oxoisovalerate dehydrogenase E1 component subunit alpha: JMB28_07105; 2-oxoisovalerate dehydrogenase E1 component subunit beta: JMB28_07110.
* 2-(alpha-Hydroxypropyl)thiamine diphosphate + Enzyme N6-(lipoyl)lysine <=> Enzyme N6-(S-propyldihydrolipoyl)lysine + Thiamin diphosphate (R10997, EC 1.2.4.4). Catalysed by 2-oxoisovalerate dehydrogenase E1 component subunit alpha: JMB28_07105; 2-oxoisovalerate dehydrogenase E1 component subunit beta: JMB28_07110.
* Enzyme N6-(S-propyldihydrolipoyl)lysine => Enzyme N6-(dihydrolipoyl)lysine + Propanoyl-CoA. Propanoyl-CoA + Enzyme N6-(dihydrolipoyl)lysine <=> CoA + Enzyme N6-(S-propyldihydrolipoyl)lysine (R10998, EC 2.3.1.168). Catalysed by 2-oxoisovalerate dehydrogenase E2 component (dihydrolipoyl transacylase): JMB28_07115.
* Enzyme N6-(dihydrolipoyl)lysine => Enzyme N6-(lipoyl)lysine. Enzyme N6-(dihydrolipoyl)lysine + NAD+ <=> Enzyme N6-(lipoyl)lysine + NADH + H+ (R07618, EC 1.8.1.4). Catalysed by dihydrolipoyl dehydrogenase: lpdA (JMB28_07100), lpdA (JMB28_09200).
* Propanoate <=> Propanoyl-CoA. Acetyl-CoA + Propanoate <=> Acetate + Propanoyl-CoA (R00928, EC 2.8.3.1). Catalysed by propionate CoA-transferase: JMB28_13450.
* Propanoate <=> Propanoyl phosphate. ATP + Propanoate <=> ADP + Propanoyl phosphate (R01353, EC 2.7.2.1). Catalysed by acetate kinase: JMB28_06190.
* Propenoyl-CoA => Propanoyl-CoA. Propanoyl-CoA + NADP+ <=> Propenoyl-CoA + NADPH + H+ (R00919, EC 1.3.1.-). Catalysed by acrylyl-CoA reductase (NADPH): JMB28_03335.
* beta-Alanine <=> 3-Oxopropanoate. beta-Alanine + 2-Oxoglutarate <=> 3-Oxopropanoate + L-Glutamate (R00908, EC 2.6.1.19). Catalysed by 4-aminobutyrate aminotransferase: JMB28_02415; 4-aminobutyrate aminotransferase / (S)-3-amino-2-methylpropionate transaminase / 5-aminovalerate transaminase: gabT (JMB28_01645).
* Acetyl-CoA => Malonyl-CoA. ATP + Acetyl-CoA + HCO3- <=> ADP + Orthophosphate + Malonyl-CoA (R00742, EC 6.4.1.2). Catalysed by acetyl-CoA carboxylase, biotin carboxylase subunit: JMB28_06685, accC (JMB28_07050); acetyl-CoA carboxylase carboxyl transferase subunit alpha: JMB28_06255; acetyl-CoA carboxylase carboxyl transferase subunit beta: JMB28_06250; acetyl-CoA carboxylase biotin carboxyl carrier protein: JMB28_06680, accB (JMB28_07045).
* (S)-Methylmalonate semialdehyde => Propanoyl-CoA. (S)-Methylmalonate semialdehyde + CoA + NAD+ <=> Propanoyl-CoA + CO2 + NADH + H+ (R00935, EC 1.2.1.27). Catalysed by malonate-semialdehyde dehydrogenase (acetylating) / methylmalonate-semialdehyde dehydrogenase: JMB28_00565.
* Succinate <=> Succinyl-CoA. ATP + Succinate + CoA <=> ADP + Orthophosphate + Succinyl-CoA (R00405, EC 6.2.1.5). Catalysed by succinyl-CoA synthetase alpha subunit: sucD (JMB28_08495); succinyl-CoA synthetase beta subunit: sucC (JMB28_08500).
* 2-Hydroxybutanoic acid <=> 2-Oxobutanoate. 2-Hydroxybutanoic acid + NAD+ <=> 2-Oxobutanoate + NADH + H+ (R01000, EC 1.1.1.27). Catalysed by L-lactate dehydrogenase: JMB28_01890, JMB28_05930.
* (S)-Lactate <=> Lactoyl-CoA. Lactoyl-CoA + Propanoate <=> (S)-Lactate + Propanoyl-CoA (R01449, EC 2.8.3.1). Catalysed by propionate CoA-transferase: JMB28_13450.
